# Protein modification > ADP-ribosylation > protein ADP-ribosyltransferase (PARP)

Organism: Triticum turgidum
Source: MapMan bin assignment (PLAZA 5.0)

Genes assigned to this bin (6):
TRITD1Av1G008430, TRITD1Av1G192220, TRITD1Bv1G010610, TRITD1Bv1G182650, TRITD7Av1G224230, TRITD7Bv1G174220

Identifier: 18.5.1
Parent bin: Protein modification > ADP-ribosylation
